7,8-dihydroneopterin triphosphate biosynthesis in Mycolicibacterium doricum

Class: Cofactor biosynthesis. Proteins placed by automatic annotation (unreviewed entries).

Sub-pathway: 7,8-dihydroneopterin triphosphate from GTP
Step 1 of 1: GTP cyclohydrolase I (EC 3.5.4.16). Genes: folE (AWC01_03770, A0A1X1TJ36)
  GTP + H2O = 7,8-dihydroneopterin 3'-triphosphate + formate + H(+) [RHEA:17473]
